Pathway: Protein processing in endoplasmic reticulum - Barnesiella viscericola
KEGG pathway bvs04141
Organism: Barnesiella viscericola (Prokaryotes > Bacteria > Bacteroidota > Barnesiella)
Projected from a reference pathway through KEGG orthologs, so not all of it need apply to this organism.
Only part of this genome's gene assignments is listed here.
Class: Genetic Information Processing > Folding, sorting and degradation

The endoplasmic reticulum (ER) is a subcellular organelle where proteins are folded with the help of lumenal chaperones. Newly synthesized peptides enter the ER via the sec61 pore and are glycosylated. Correctly folded proteins are packaged into transport vesicles that shuttle them to the Golgi complex. Misfolded proteins are retained within the ER lumen in complex with molecular chaperones. Proteins that are terminally misfolded bind to BiP and are directed toward degradation through the proteasome in a process called ER-associated degradation (ERAD). Accumulation of misfolded proteins in the ER causes ER stress and activates a signaling pathway called the unfolded protein response (UPR). In certain severe situations, however, the protective mechanisms activated by the UPR are not sufficient to restore normal ER function and cells die by apoptosis.

Genes:
* BARVI_02125: heat-shock protein [K13993]
